BBX: predicted functional interactions
Reactome functional interaction network. Organism: Homo sapiens.

BBX has a predicted functional interaction (classifier score) with ARID4A (0.90), BRD3 (0.95), DBP (0.89), FOXJ2 (0.91), HOXB13 (0.90), KLF16 (0.93), ZNF292 (0.88), ZNF467 (0.94), ZNF653 (0.91), ZSCAN31 (0.94).